One subsystem of 16bestgem Desmarestia herbacea MALE, a genome-scale metabolic model of Desmarestia herbacea: 4 reactions and 15 genes.

- malonyl-CoA + α-linolenoyl-CoA + H+ => (11Z,14Z,17Z)-3-oxoicosatrienoyl-CoA + CoA + CO2 in the cytosol. RXN-13441, encoded by (D_herbacea_M_contig22_5847_1) or (D_herbacea_M_contig13_1927_1) or (D_herbacea_M_contig400_10310_1) or (D_herbacea_M_contig22_5849_1) or (D_herbacea_M_contig145_2639_1) or (D_herbacea_M_contig58_13029_1) or (D_herbacea_M_contig22_5848_1) or (D_herbacea_M_contig180_4276_1 and D_herbacea_M_contig180_4275_1).
- (11Z,14Z,17Z)-3-oxoicosatrienoyl-CoA + H+ + NAD(P)H => (3R,11Z,14Z,17Z)-3-hydroxyicosatrienoyl-CoA + NAD(P)+ in the cytosol. RXN-12994, encoded by (D_herbacea_M_contig208_5427_1) or (D_herbacea_M_contig52_12236_1).
- (3R,11Z,14Z,17Z)-3-hydroxyicosatrienoyl-CoA => (2E,11Z,14Z,17Z)-icosatetraenoyl-CoA + H2O in the cytosol. RXN-13001, encoded by (D_herbacea_M_contig508_12056_1) or (D_herbacea_M_contig10_318_1).
- (2E,11Z,14Z,17Z)-icosatetraenoyl-CoA + NADH + H+ => (11Z,14Z,17Z)-icosatrienoyl-CoA + NAD+ in the cytosol. RXN-12997, encoded by (D_herbacea_M_contig282_7684_1) or (D_herbacea_M_contig349_9166_1).

Subsystem: juniperonate biosynthesis